beta-Lactam resistance - Haematospirillum jordaniae
KEGG pathway hjo01501
Organism: Haematospirillum jordaniae (Prokaryotes > Bacteria > Alphaproteobacteria > Haematospirillum)
Projected from a reference pathway through KEGG orthologs, so not all of it need apply to this organism.
Class: Human Diseases > Drug resistance: antimicrobial

The beta-lactam antibiotics are the most widely used group of antibiotics, which exert their effect by interfering with the structural crosslinking of peptidoglycans in bacterial cell walls. Over the past decades, a rapid increase in the number of beta-lactam-resistant clinical isolates is observed. Bacterial resistance to beta-lactam antibiotics can be achieved by any of the following strategies: producing inactivating enzymes called beta-lactamases, altering the beta-lactam targets of penicillin-binding proteins (PBPs), reducing transport of beta-lactams into the periplasmic space via changes in porins, and using the mechanisms for exclusion of beta-lactams by way of efflux pumps. Resistance may result from intrinsic properties of organisms, through gene mutations, and through plasmid- and transposon-specified genes.

## Interactions and regulation (reference wiring, genes placed by orthology)
- AY555_06915 [penP] inhibits beta-Lactam antibiotics.
- beta-Lactam antibiotics inhibits AY555_04375 [mrcA]/AY555_06220 [mrcA], AY555_05960 [mrdA], AY555_06135 [ftsI] and the complex of AY555_07830 [acrA] + AY555_08370 [tolC]/AY555_10550 [oprM].
- beta-Lactam antibiotics indirectly activates AY555_04605 [ampG].
- AY555_04605 [ampG] indirectly activates AY555_08530 [nagZ].

## Genes
- AY555_04605: MFS transporter permease [K08218]
- AY555_08530: hypothetical protein [K01207; EC 3.2.1.52]
- AY555_06915: class A beta-lactamase [K17836; EC 3.5.2.6]
- AY555_07830: hypothetical protein [K03585]
- AY555_10550: hypothetical protein [K18139]
- AY555_08370: hypothetical protein [K12340]
- AY555_04375: hypothetical protein [K05366; EC 2.4.99.28, 3.4.16.4]
- AY555_06220: penicillin-binding protein [K05366; EC 2.4.99.28, 3.4.16.4]
- AY555_05960: penicillin-binding protein 2 [K05515; EC 3.4.16.4]
- AY555_06135: penicillin-binding protein [K03587; EC 3.4.16.4]
